A KEGG organism pathway
Organism: Plantactinospora sp. BB1 (Prokaryotes > Bacteria > Actinomycetota > Plantactinospora)
Projected from a reference pathway through KEGG orthologs, so not all of it need apply to this organism.

Genes
C6W10_35230: ribonuclease E/G [K08300; EC 3.1.26.12]
C6W10_23785: phosphopyruvate hydratase [K01689; EC 4.2.1.11]
C6W10_14530: polyribonucleotide nucleotidyltransferase [K00962; EC 2.7.7.8]
C6W10_02370: heavy metal transporter [K05592; EC 5.6.2.7]
C6W10_25250: recombinase RecQ [K03654; EC 5.6.2.4]
recQ (C6W10_28425): DNA helicase RecQ [K03654; EC 5.6.2.4]
C6W10_32610: recombinase RecQ [K03654; EC 5.6.2.4]
C6W10_23210: transcription termination factor Rho [K03628]
rny (C6W10_14855): ribonuclease Y [K18682; EC 3.1.-.-]
C6W10_14625: RNase J family beta-CASP ribonuclease [K12574; EC 3.1.-.-]
C6W10_00140: molecular chaperone Hsp70 [K04043]
C6W10_11235: hypothetical protein [K04043]
C6W10_16170: 2-alkenal reductase [K04043]
C6W10_21380: heat-shock protein Hsp70 [K04043]
C6W10_29715: heat-shock protein Hsp70 [K04043]
C6W10_30800: molecular chaperone DnaK [K04043]
groL (C6W10_08160): chaperonin GroEL [K04077; EC 5.6.1.7]
C6W10_12060: hypothetical protein [K04077; EC 5.6.1.7]
groL (C6W10_24145): chaperonin GroEL [K04077; EC 5.6.1.7]
C6W10_13635: RNA degradosome polyphosphate kinase [K00937; EC 2.7.4.1]
C6W10_30125: CCA tRNA nucleotidyltransferase [K00974; EC 2.7.7.72, 3.1.3.-, 3.1.4.-]

Name of this pathway: RNA degradation - Plantactinospora sp. BB1
KEGG pathway plat03018
Class: Genetic Information Processing > Folding, sorting and degradation
